# Protein translocation > nucleus > nucleocytoplasmic transport > cargo receptor activities

Organism: Dioscorea dumetorum
Source: MapMan bin assignment (PLAZA 5.0)

Protein translocation > nucleus > nucleocytoplasmic transport > cargo receptor activities > import karyopherin (IMPA) (10):
DDU240G0021, DDU241G0006, DDU272G0546, DDU479G0009, DDU526G0009, DDU526G0018, DDU666G0002, DDU743G0006, DDU827G0008, DDU855G0007

Protein translocation > nucleus > nucleocytoplasmic transport > cargo receptor activities > export karyopherin (XPO2) (2):
- DDU314G0046
- DDU657G0003

Protein translocation > nucleus > nucleocytoplasmic transport > cargo receptor activities > export karyopherin (XPO3/XPOT) (2):
DDU835G0047 DDU539G0029

Protein translocation > nucleus > nucleocytoplasmic transport > cargo receptor activities > transport karyopherin (XPO4) (2):
- DDU407G0463
- DDU648G0009

Protein translocation > nucleus > nucleocytoplasmic transport > cargo receptor activities > transport karyopherin (XPO5) (2):
DDU337G0003 DDU272G0159

Protein translocation > nucleus > nucleocytoplasmic transport > cargo receptor activities > export karyopherin (XPO7) (1):
- DDU444G0120

Protein translocation > nucleus > nucleocytoplasmic transport > cargo receptor activities > transport karyopherin (TNPO3) (3):
DDU049G0374 DDU362G0003 DDU914G0057

Protein translocation > nucleus > nucleocytoplasmic transport > cargo receptor activities > transport karyopherin (PLANTKAP) (2):
DDU479G0147, DDU750G0010

Protein translocation > nucleus > nucleocytoplasmic transport > cargo receptor activities > import karyopherin (IMB1) (3):
- DDU613G0630
- DDU256G0081
- DDU110G0011

Protein translocation > nucleus > nucleocytoplasmic transport > cargo receptor activities > import karyopherin (IMB2) (1):
DDU440G0041

Protein translocation > nucleus > nucleocytoplasmic transport > cargo receptor activities > import karyopherin (IMB3) (2):
DDU509G0143, DDU693G0282

Protein translocation > nucleus > nucleocytoplasmic transport > cargo receptor activities > import karyopherin (IMB4) (1):
- DDU486G0053

Protein translocation > nucleus > nucleocytoplasmic transport > cargo receptor activities > import karyopherin (IMB5) (2):
DDU477G0025, DDU478G0004

Protein translocation > nucleus > nucleocytoplasmic transport > cargo receptor activities > import karyopherin (KA120) (3):
DDU059G0274, DDU182G0010, DDU745G0008

Protein translocation > nucleus > nucleocytoplasmic transport > cargo receptor activities > import karyopherin (SAD2/EMA1) (2):
DDU739G0080, DDU454G0022

Protein translocation > nucleus > nucleocytoplasmic transport > cargo receptor activities > export karyopherin (XPO1) (3):
DDU113G0011, DDU509G0003, DDU693G0907

Identifier: 23.5.1.2
Parent bin: Protein translocation > nucleus > nucleocytoplasmic transport
Child terms with annotated genes: Protein translocation > nucleus > nucleocytoplasmic transport > cargo receptor activities > import karyopherin (IMPA) (10); Protein translocation > nucleus > nucleocytoplasmic transport > cargo receptor activities > export karyopherin (XPO2) (2); Protein translocation > nucleus > nucleocytoplasmic transport > cargo receptor activities > export karyopherin (XPO3/XPOT) (2); Protein translocation > nucleus > nucleocytoplasmic transport > cargo receptor activities > transport karyopherin (XPO4) (2); Protein translocation > nucleus > nucleocytoplasmic transport > cargo receptor activities > transport karyopherin (XPO5) (2); Protein translocation > nucleus > nucleocytoplasmic transport > cargo receptor activities > export karyopherin (XPO7) (1); Protein translocation > nucleus > nucleocytoplasmic transport > cargo receptor activities > transport karyopherin (TNPO3) (3); Protein translocation > nucleus > nucleocytoplasmic transport > cargo receptor activities > transport karyopherin (PLANTKAP) (2); Protein translocation > nucleus > nucleocytoplasmic transport > cargo receptor activities > import karyopherin (IMB1) (3); Protein translocation > nucleus > nucleocytoplasmic transport > cargo receptor activities > import karyopherin (IMB2) (1); Protein translocation > nucleus > nucleocytoplasmic transport > cargo receptor activities > import karyopherin (IMB3) (2); Protein translocation > nucleus > nucleocytoplasmic transport > cargo receptor activities > import karyopherin (IMB4) (1); Protein translocation > nucleus > nucleocytoplasmic transport > cargo receptor activities > import karyopherin (IMB5) (2); Protein translocation > nucleus > nucleocytoplasmic transport > cargo receptor activities > import karyopherin (KA120) (3); Protein translocation > nucleus > nucleocytoplasmic transport > cargo receptor activities > import karyopherin (SAD2/EMA1) (2); Protein translocation > nucleus > nucleocytoplasmic transport > cargo receptor activities > export karyopherin (XPO1) (3)
